Organism: Schistosoma mansoni. Proteins placed by automatic annotation (unreviewed entries).

Member: molybdopterin molybdotransferase (EC 2.10.1.1); molybdopterin adenylyltransferase (EC 2.7.7.75). Genes: A0A5K4FBF8
  adenylyl-molybdopterin + molybdate = Mo-molybdopterin + AMP + H(+) [RHEA:35047]
  molybdopterin + ATP + H(+) = adenylyl-molybdopterin + diphosphate [RHEA:31331]
Other members. Genes: G4LX65, A0A3Q0KJ01

Pathway: molybdopterin biosynthesis (cofactor biosynthesis) in Schistosoma mansoni.
